Polypeptide chain elongation in Helicobacter ailurogastricus

Class: Protein biosynthesis. Proteins placed by automatic annotation (unreviewed entries).

Other members. Genes: efp (HAL011_16670, A0A0K2XAY4)
